Path2Models BMID000000142071: Alanine, aspartate and glutamate metabolism
Organism: Cyanobacterium stanieri (strain ATCC 29140 / PCC 7202)
27 reactions and 20 genes.
The model assigns no subsystems; reactions are grouped by the KEGG pathway of their KEGG reaction, so a group may be only a fragment of its pathway. Arrows are two-way because the pipeline did not curate directions.

- H2O + L-glutamine zwitterion + 5-phosphoribosyl diphosphate <=> diphosphate(3-) + 5-phosphonato-D-ribosylaminium(1-) + L-glutamate in the intracellular. 5-phosphoribosylamine:diphosphate phospho-alpha-D-ribosyltransferase (glutamate-amidating) (EC 2.4.2.14), encoded by Cyast_2821.
- H2O + 2 ATP + L-glutamine zwitterion + bicarbonate <=> 2 H(+) + carbamoyl phosphate(2-) + 2 ADP + L-glutamate + phosphate in the intracellular. hydrogen-carbonate:L-glutamine amido-ligase (ADP-forming, carbamate-phosphorylating) (EC 6.3.5.5), encoded by Cyast_0485 or Cyast_1587.
- H(+) + N-carbamoyl-L-aspartate(2-) + phosphate <=> carbamoyl phosphate(2-) + L-aspartate(1-) in the intracellular. carbamoyl-phosphate:L-aspartate carbamoyltransferase (EC 2.1.3.2), encoded by Cyast_1752.
- H(+) + IMP(2-) + L-aspartate(1-) + GTP <=> 2 H(+) + GDP(2-) + N(6)-(1,2-dicarboxylatoethyl)-AMP(4-) + phosphate in the intracellular. IMP:L-aspartate ligase (GDP-forming) (EC 6.3.4.4), encoded by Cyast_0473.
- AMP + fumarate(2-) <=> N(6)-(1,2-dicarboxylatoethyl)-AMP(4-) in the intracellular. N6-(1,2-dicarboxyethyl)AMP AMP-lyase (fumarate-forming) (EC 4.3.2.2), encoded by Cyast_1112.
- NH4(+) + L-aspartate(1-) <=> L-asparagine zwitterion + H2O in the intracellular. L-Asparagine amidohydrolase (EC 3.5.1.1, 3.5.1.38, 3.5.5.4), encoded by Cyast_0858 or Cyast_2018.
- H(+) + diphosphate(3-) + AMP + L-asparagine zwitterion <=> NH4(+) + ATP + L-aspartate(1-) in the intracellular. L-aspartate:ammonia ligase (AMP-forming) (EC 6.3.1.1, 6.3.5.4), encoded by Cyast_0858 or Cyast_2018.
- H2O + dioxygen + L-aspartate(1-) <=> NH4(+) + hydrogen peroxide + oxaloacetate in the intracellular. L-Aspartic acid:oxygen oxidoreductase (deaminating) (EC 1.4.3.15, 1.4.3.16, 1.4.3.2), encoded by Cyast_1004.
- H2O + L-alanine zwitterion + NAD(+) <=> H(+) + NADH(2-) + NH4(+) + pyruvate in the intracellular. L-Alanine:NAD+ oxidoreductase (deaminating) (EC 1.4.1.1), encoded by Cyast_1182.
- 2 H(+) + NADH(2-) + succinate(2-) <=> 4-oxobutanoate + H2O + NAD(+) in the intracellular. Succinate-semialdehyde:NAD+ oxidoreductase (EC 1.2.1.16, 1.2.1.24), encoded by Cyast_1590.
- H(+) + NADH(2-) + 2-oxoglutarate + L-glutamine zwitterion <=> NAD(+) + 2 L-glutamate in the intracellular. L-glutamate:NAD+ oxidoreductase (transaminating) (EC 1.4.1.14), encoded by Cyast_2877 or Cyast_1011 or Cyast_2053.
- oxaloacetate + L-glutamate <=> 2-oxoglutarate + L-aspartate(1-) in the intracellular. L-Aspartate:2-oxoglutarate aminotransferase (EC 2.6.1.1), encoded by Cyast_2053.
- H(+) + 2-oxoglutarate + L-glutamine zwitterion + NADPH <=> NADP(+) + 2 L-glutamate in the intracellular. L-Glutamate:NADP+ oxidoreductase (transaminating) (EC 1.4.1.13), encoded by Cyast_2877 or Cyast_1011 or Cyast_2053.
- H2O + NADP(+) + L-glutamate <=> H(+) + NH4(+) + 2-oxoglutarate + NADPH in the intracellular. L-Glutamate:NADP+ oxidoreductase (deaminating) (EC 1.4.1.13, 1.4.1.2, 1.4.1.3, 1.4.1.4), encoded by Cyast_1011 or Cyast_2053 or Cyast_2877.
- H2O + NAD(+) + L-glutamate <=> H(+) + NADH(2-) + NH4(+) + 2-oxoglutarate in the intracellular. L-glutamate:NAD+ oxidoreductase (deaminating) (EC 1.4.1.2, 1.4.1.3, 1.4.1.4), encoded by Cyast_1011 or Cyast_2053 or Cyast_2877.
- pyruvate + L-glutamate <=> 2-oxoglutarate + L-alanine zwitterion in the intracellular. L-Alanine:2-oxoglutarate aminotransferase (EC 2.6.1.2), encoded by Cyast_1182 or Cyast_2053.
- pyruvate + glycine <=> L-alanine zwitterion + glyoxylate in the intracellular. L-Alanine:glyoxylate aminotransferase (EC 2.6.1.44), encoded by Cyast_1182.
- pyruvate + L-aspartate(1-) <=> L-alanine zwitterion + oxaloacetate in the intracellular. L-alanine:oxaloacetate aminotransferase (EC 2.6.1.12), encoded by Cyast_1182.
- 2 H2O + (S)-1-pyrroline-5-carboxylate + NAD(+) <=> H(+) + NADH(2-) + L-glutamate in the intracellular. (S)-1-pyrroline-5-carboxylate:NAD+ oxidoreductase (EC 1.5.1.-, 1.5.1.12), encoded by Cyast_2510.
- H(+) + L-glutamine zwitterion + ADP + phosphate <=> NH4(+) + ATP + L-glutamate in the intracellular. L-Glutamate:ammonia ligase (ADP-forming) (EC 6.3.1.2), encoded by Cyast_1756 or Cyast_2883.
- 2 H2O + (S)-1-pyrroline-5-carboxylate + NADP(+) <=> H(+) + NADPH + L-glutamate in the intracellular. (S)-1-pyrroline-5-carboxylate:NADP+ oxidoreductase (EC 1.5.1.12), encoded by Cyast_2510.
- L-glutamine zwitterion + beta-D-fructofuranose 6-phosphate(2-) <=> 2-ammonio-2-deoxy-D-glucopyranose 6-phosphate(1-) + L-glutamate in the intracellular. L-glutamine:D-fructose-6-phosphate isomerase (deaminating) (EC 2.6.1.16), encoded by Cyast_0355.
- H2O + L-glutamine zwitterion <=> NH4(+) + L-glutamate in the intracellular. L-Glutamine amidohydrolase (EC 1.4.1.13, 1.4.7.1, 3.5.1.2, 3.5.1.38, 4.3.3.6, 6.3.5.4, 6.3.5.5), encoded by Cyast_1756 or Cyast_2883.
- H2O + ATP + L-glutamine zwitterion + L-aspartate(1-) <=> H(+) + diphosphate(3-) + AMP + L-asparagine zwitterion + L-glutamate in the intracellular. L-aspartate:L-glutamine amido-ligase (AMP-forming) (EC 6.3.5.4), encoded by Cyast_0858 or Cyast_2018 or Cyast_2877.
- H(+) + diphosphate(3-) + AMP + (N(omega)-L-arginino)succinate(1-) <=> L-citrulline zwitterion + ATP + L-aspartate(1-) in the intracellular. L-Citrulline:L-aspartate ligase (AMP-forming) (EC 6.3.4.5), encoded by Cyast_0077.
- 2 H(+) + succinate(2-) + NADPH <=> 4-oxobutanoate + H2O + NADP(+) in the intracellular. Succinate-semialdehyde:NADP+ oxidoreductase (EC 1.2.1.16, 1.2.1.79), encoded by Cyast_1590.
- L-argininium(1+) + fumarate(2-) <=> (N(omega)-L-arginino)succinate(1-) in the intracellular. 2-(Nomega-L-arginino)succinate arginine-lyase (fumarate-forming) (EC 4.3.2.1), encoded by Cyast_1433.

Genes: Cyast_2821, Cyast_1112, Cyast_0473, Cyast_0485, Cyast_1587, Cyast_1752, Cyast_0858, Cyast_2018, Cyast_1004, Cyast_2053, Cyast_0077, Cyast_1433, Cyast_1182, Cyast_1590, Cyast_2877, Cyast_1011, Cyast_1756, Cyast_2883, Cyast_2510, Cyast_0355